# External stimuli response > virus > virus infection

Organism: Eucalyptus grandis
Source: MapMan bin assignment (PLAZA 5.0)

External stimuli response > virus > virus infection > susceptibility factor (EXA1) (1):
- LOC104449030 (hypothetical protein)

External stimuli response > virus > virus infection > resistance factor (BTR1) (1):
LOC104454137

Identifier: 26.11.3
Parent bin: External stimuli response > virus
Child terms with annotated genes: External stimuli response > virus > virus infection > susceptibility factor (EXA1) (1); External stimuli response > virus > virus infection > resistance factor (BTR1) (1)
